Organism: Pseudanabaena biceps PCC 7429. Proteins placed by automatic annotation (unreviewed entries).

Member: ferredoxin:protochlorophyllide reductase (ATP-dependent) (EC 1.3.7.7). Genes: chlB (Pse7429DRAFT_0654, L8N1U4)
  chlorophyllide a + oxidized 2[4Fe-4S]-[ferredoxin] + 2 ADP + 2 phosphate = protochlorophyllide a + reduced 2[4Fe-4S]-[ferredoxin] + 2 ATP + 2 H2O [RHEA:28202]

Pathway: bacteriochlorophyll biosynthesis (porphyrin-containing compound metabolism) in Pseudanabaena biceps PCC 7429.
